Tricarboxylic acid cycle in Psychroflexus torquis ATCC 700755

Class: Carbohydrate metabolism. Proteins placed by automatic annotation (unreviewed entries).

Sub-pathway: (S)-malate from fumarate
Step 1 of 1: fumarate hydratase (EC 4.2.1.2). Genes: fumC (P700755_000508, K4IEN2)
  (S)-malate = fumarate + H2O [RHEA:12460]

Sub-pathway: isocitrate from oxaloacetate
Step 1 of 2: citrate synthase (unknown stereospecificity) (EC 2.3.3.16); citrate (Si)-synthase (EC 2.3.3.1). Genes: P700755_000985 (K4IBI1)
  oxaloacetate + acetyl-CoA + H2O = citrate + CoA + H(+) [RHEA:16845]
Step 2 of 2: aconitate hydratase (EC 4.2.1.3). Genes: P700755_003054 (K4IH88)
  citrate = D-threo-isocitrate [RHEA:10336]

Sub-pathway: succinate from succinyl-CoA (ligase route)
Step 1 of 1: succinate--CoA ligase (ADP-forming) (EC 6.2.1.5); succinate--CoA ligase (GDP-forming) (EC 6.2.1.4). Genes: sucD (P700755_003870, K4IJC0), sucC (P700755_003101, K4IL01)
  succinate + ATP + CoA = succinyl-CoA + ADP + phosphate [RHEA:17661]
  GTP + succinate + CoA = succinyl-CoA + GDP + phosphate [RHEA:22120]
